AGORA2 Aggregatibacter aphrophilus F0387: Phenylpropanoid biosynthesis
Organism: Aggregatibacter aphrophilus F0387
4 reactions and 2 genes.

reaction | equation | compartment | EC | gene rule | PMID
Coniferyl aldehyde:NADP oxidoreductase | Coniferaldehyde + H2O + NADP+ <-> Ferulate + 2 H+ + NADPH | cytosol | - | WP_005702700.1 or HMPREF9335_RS00235 | -
Coniferyl aldehyde:NAD oxidoreductase | Coniferaldehyde + H2O + NAD+ <-> Ferulate + 2 H+ + NADH | cytosol | - | WP_005702700.1 or HMPREF9335_RS00235 | -
sinapoyl aldehyde:NADP oxidoreductase | H2O + NADP+ + Sinapaldehyde <-> 2 H+ + NADPH + Sinapate | cytosol | - | WP_005702700.1 or HMPREF9335_RS00235 | -
sinapoyl aldehyde:NAD oxidoreductase | H2O + NAD+ + Sinapaldehyde <-> 2 H+ + NADH + Sinapate | cytosol | - | HMPREF9335_RS00235 or WP_005702700.1 | -

Genes: WP_005702700.1, HMPREF9335_RS00235